Glycolysis in Pseudoxanthomonas wuyuanensis

Class: Carbohydrate degradation. Proteins placed by automatic annotation (unreviewed entries).

Sub-pathway: D-glyceraldehyde 3-phosphate and glycerone phosphate from D-glucose
Step 2 of 4: glucose-6-phosphate isomerase (EC 5.3.1.9). Genes: pgi (SAMN06296416_106192, A0A286D986)
  alpha-D-glucose 6-phosphate = beta-D-fructose 6-phosphate [RHEA:11816]
Step 3 of 4: diphosphate--fructose-6-phosphate 1-phosphotransferase (EC 2.7.1.90). Genes: pfp (SAMN06296416_102236, A0A286D382)
  beta-D-fructose 6-phosphate + diphosphate = beta-D-fructose 1,6-bisphosphate + phosphate + H(+) [RHEA:13613]
Step 4 of 4: fructose-bisphosphate aldolase (EC 4.1.2.13). Genes: SAMN06296416_102325 (A0A286D3P1)
  beta-D-fructose 1,6-bisphosphate = D-glyceraldehyde 3-phosphate + dihydroxyacetone phosphate [RHEA:14729]

Sub-pathway: D-glyceraldehyde 3-phosphate from glycerone phosphate
Step 1 of 1: triose-phosphate isomerase (EC 5.3.1.1). Genes: tpiA (SAMN06296416_106148, A0A286D945)
  D-glyceraldehyde 3-phosphate = dihydroxyacetone phosphate [RHEA:18585]

Sub-pathway: pyruvate from D-glyceraldehyde 3-phosphate
Step 2 of 5: phosphoglycerate kinase (EC 2.7.2.3). Genes: pgk (SAMN06296416_102322, A0A286D3M6)
  (2R)-3-phosphoglycerate + ATP = (2R)-3-phospho-glyceroyl phosphate + ADP [RHEA:14801]
Step 3 of 5: phosphoglycerate mutase (2,3-diphosphoglycerate-dependent) (EC 5.4.2.11); phosphoglycerate mutase (2,3-diphosphoglycerate-independent) (EC 5.4.2.12). Genes: gpmI (SAMN06296416_107113, A0A286D9U4)
  (2R)-2-phosphoglycerate = (2R)-3-phosphoglycerate [RHEA:15901]
Step 4 of 5: phosphopyruvate hydratase (EC 4.2.1.11). Genes: eno (SAMN06296416_11180, A0A286DE59)
  (2R)-2-phosphoglycerate = phosphoenolpyruvate + H2O [RHEA:10164]
Step 5 of 5: pyruvate kinase (EC 2.7.1.40). Genes: SAMN06296416_102324 (A0A286D3P0)
  pyruvate + ATP = phosphoenolpyruvate + ADP + H(+) [RHEA:18157]
